Organism: Beta vulgaris subsp. vulgaris
Source: MapMan bin assignment (MapMan store resource 534)

Genes assigned to this bin (2):
- bv6_148060_euzf
- bv5_117730_ewpc

MapMan bin: Phytohormone action > auxin > biosynthesis > indole-3-pyruvic acid (IPyA) pathway > tryptophan aminotransferase
Identifier: 11.2.1.1.1
Parent bin: Phytohormone action > auxin > biosynthesis > indole-3-pyruvic acid (IPyA) pathway
